One subsystem of AGORA2 Mitsuokella multacida DSM 20544, a genome-scale metabolic model of Mitsuokella multacida DSM 20544, version 2.01: 18 reactions and 20 genes.
Reactions are grouped by the subsystem they have in other AGORA2 strains.

1. aldehyde dehydrogenase (aminoacetaldehyde, nad[c]), EC 1.2.1.3
   Aminoacetaldehyde + H2O + NAD+ <=> Glycine + 2 H+ + NADH  (cytoplasm)
   Genes: 500635.8.peg.768

2. acetaldehyde dehydrogenase (acetylating), EC 1.2.1.10
   Acetaldehyde + CoA + NAD+ <=> Acetyl-CoA + H+ + NADH  (cytoplasm)

3. Acetyl-CoA:carbon-dioxide ligase (ADP-forming), EC 6.4.1.2
   Acetyl-CoA + Carboxybiotin-carboxyl-carrier protein => Holocarboxylase (biotin covalent bound to Lys residue of apoC) + Malonyl-CoA  (cytoplasm)
   Genes: 500635.8.peg.1623

4. Pyruvate-flavodoxin oxidoreductase (EC 1.2.7.-), EC 1.2.7.1
   Acetyl-CoA + CO2 + Reduced ferredoxin <=> CoA + Oxidized ferredoxin + H+ + Pyruvate  (cytoplasm)
   Genes: 500635.8.peg.1165

5. D-Lactate Dehydrogenase, EC 1.1.1.28
   D-lactate + NAD+ <=> H+ + NADH + Pyruvate  (cytoplasm)
   Genes: 500635.8.peg.1615

6. pyruvate formate lyase, EC 2.3.1.54
   CoA + Pyruvate => Acetyl-CoA + Formate  (cytoplasm)
   Genes: 500635.8.peg.291 and 500635.8.peg.292

7. phosphotransacetylase, EC 2.3.1.8
   Acetyl-CoA + phosphate <=> Acetyl phosphate + CoA  (cytoplasm)

8. acetate kinase, EC 2.7.2.1
   Acetate + ATP <=> Acetyl phosphate + ADP  (cytoplasm)

9. acylphosphatase (2), EC 3.6.1.7
   Acetyl phosphate + H2O => Acetate + H+ + phosphate  (cytoplasm)
   Genes: 500635.8.peg.921

10. alcohol dehydrogenase (glycerol), EC 1.1.1.1
   D-Glyceraldehyde + H+ + NADH <=> Glycerol + NAD+  (cytoplasm)
   Genes: 500635.8.peg.1698 or 500635.8.peg.770 or (500635.8.peg.795 and 500635.8.peg.796)

11. alcohol dehydrogenase (butanol), EC 1.1.1.-
   butanol + NAD+ <=> Butanal + H+ + NADH  (cytoplasm)
   Genes: 500635.8.peg.1683 or 500635.8.peg.1701 or 500635.8.peg.2184

12. Dihydroxyacetone phosphotransferase, EC 2.7.1.121
   glycerone + Phosphoenolpyruvate => Dihydroxyacetone phosphate + Pyruvate  (cytoplasm)
   Genes: 500635.8.peg.1588 or 500635.8.peg.1588 or 500635.8.peg.362

13. Methylglyoxal Synthase, EC 4.2.3.3
   Dihydroxyacetone phosphate => methylglyoxal + phosphate  (cytoplasm)
   Genes: 500635.8.peg.1176

14. Lactoylglutathione Lyase, EC 4.4.1.5
   Reduced glutathione + methylglyoxal => (R)-S-lactoylglutathionate(1-)  (cytoplasm)
   Genes: 500635.8.peg.853

15. D-Lactate dehydrogenase irreversible, EC 1.1.2.4, 1.1.2.5
   2 Ferricytochrome c + D-lactate => 2 Ferrocytochrome C + 2 H+ + Pyruvate  (cytoplasm)
   Genes: 500635.8.peg.1615

16. Lactaldehyde Dehydrogenase, EC 1.2.1.22
   H2O + (S)-lactaldehyde + NAD+ => 2 H+ + L-lactate + NADH  (cytoplasm)
   Genes: 500635.8.peg.2052

17. D-lactate dehydrogenase, EC 1.1.2.4
   D-lactate + Ubiquinone-8 => Pyruvate + Ubiquinol-8  (cytoplasm)
   Genes: 500635.8.peg.1615

18. Malic Enzyme (NADP), EC 1.1.1.40
   L-malate + NADP+ => CO2 + NADPH + Pyruvate  (cytoplasm)
   Genes: 500635.8.peg.558

Genes: 500635.8.peg.768, 500635.8.peg.1623, 500635.8.peg.921, 500635.8.peg.1698, 500635.8.peg.770, 500635.8.peg.795, 500635.8.peg.796, 500635.8.peg.1683, 500635.8.peg.1701, 500635.8.peg.2184, 500635.8.peg.1588, 500635.8.peg.362, 500635.8.peg.1615, 500635.8.peg.2052, 500635.8.peg.853, 500635.8.peg.558, 500635.8.peg.1176, 500635.8.peg.291, 500635.8.peg.292, 500635.8.peg.1165

Subsystem: Pyruvate metabolism